Heme O biosynthesis in Novipirellula herctigrandis

Class: Porphyrin-containing compound metabolism. Proteins placed by automatic annotation (unreviewed entries).

Sub-pathway: heme O from protoheme
Step 1 of 1: heme o synthase (EC 2.5.1.141). Genes: cyoE (CA13_46050, A0A5C5Z738)
  heme b + (2E,6E)-farnesyl diphosphate + H2O = Fe(II)-heme o + diphosphate [RHEA:28070]
